A KEGG organism pathway
Organism: Poseidonibacter lekithochrous (Prokaryotes > Bacteria > Campylobacterota > Poseidonibacter)
Derived from the reference map by orthology, which does not show that the pathway is active here.

Reaction sequence 1 (genes listed for only part of it):
1. Acetyl-CoA + Oxaloacetate <=> Citrate. Citrate + CoA <=> Acetyl-CoA + H2O + Oxaloacetate (R00351, EC 2.3.3.1, 2.3.3.5). Catalysed by citrate synthase: ALEK_2970; 2-methylcitrate synthase: prpC (ALEK_3022).
2. Citrate <=> cis-Aconitate. Citrate <=> cis-Aconitate + H2O (R01325, EC 4.2.1.3). Catalysed by aconitate hydratase 2 / 2-methylisocitrate dehydratase: acnB (ALEK_1478); aconitate hydratase A / 2-methylisocitrate dehydratase: acnA (ALEK_2188).
3. cis-Aconitate <=> Isocitrate. Isocitrate <=> cis-Aconitate + H2O (R01900, EC 4.2.1.3). Catalysed by aconitate hydratase 2 / 2-methylisocitrate dehydratase: acnB; aconitate hydratase A / 2-methylisocitrate dehydratase: acnA.
4. Isocitrate => Glyoxylate. Reaction R00479. No gene is listed for this step.
5. Acetyl-CoA + Glyoxylate => (S)-Malate. Reaction R00472 or R00473 then R10612. No gene is listed for this step.
6. (S)-Malate <=> Oxaloacetate. (S)-Malate + NAD+ <=> Oxaloacetate + NADH + H+ (R00342, EC 1.1.1.37). Catalysed by malate dehydrogenase: mdh (ALEK_2124).

Further reactions:
- Acetyl-CoA => Acetoacetyl-CoA. 2 Acetyl-CoA <=> CoA + Acetoacetyl-CoA (R00238, EC 2.3.1.16, 2.3.1.9). Catalysed by acetyl-CoA C-acetyltransferase: ALEK_0073, fadI (ALEK_1464).
- (R)-3-Hydroxybutanoyl-CoA => Crotonoyl-CoA. (R)-3-Hydroxybutanoyl-CoA <=> Crotonoyl-CoA + H2O (R03027, EC 4.2.1.55). Catalysed by 3-hydroxybutyryl-CoA dehydratase: ALEK_0061.
- 2-Methylfumaryl-CoA => L-erythro-3-Methylmalyl-CoA. L-erythro-3-Methylmalyl-CoA <=> 2-Methylfumaryl-CoA + H2O (R05076, EC 4.2.1.148). Catalysed by 2-methylfumaryl-CoA hydratase: ALEK_2814.
- 2-Phosphoglycolate => Glycolate. 2-Phosphoglycolate + H2O <=> Glycolate + Orthophosphate (R01334, EC 3.1.3.18). Catalysed by phosphoglycolate phosphatase: ALEK_0221, ALEK_1940, gph (ALEK_3398).
- Glycolate + Oxygen <=> Glyoxylate + Hydrogen peroxide (R00475, EC 1.1.3.15). Catalysed by glycolate dehydrogenase FAD-linked subunit: ALEK_2645; glycolate dehydrogenase iron-sulfur subunit: ALEK_1801.
- Hydrogen peroxide => Oxygen. 2 Hydrogen peroxide <=> Oxygen + 2 H2O (R00009, EC 1.11.1.6). Catalysed by catalase: katA (ALEK_2192).
- Glyoxylate + L-Glutamate => 2-Oxoglutarate + Glycine. Glycine + 2-Oxoglutarate <=> Glyoxylate + L-Glutamate (R00372, EC 2.6.1.-). Catalysed by 2-aminoadipate transaminase: ALEK_2500.
- Glyoxylate => Glycine. L-Alanine + Glyoxylate <=> Pyruvate + Glycine (R00369, EC 2.6.1.-). Catalysed by 2-aminoadipate transaminase: ALEK_2500.
- Glycine => L-Serine. 5,10-Methylenetetrahydrofolate + Glycine + H2O <=> Tetrahydrofolate + L-Serine (R00945, EC 2.1.2.1). Catalysed by glycine hydroxymethyltransferase: glyA1 (ALEK_0960), glyA2 (ALEK_1161).
- L-Glutamate => L-threo-3-Methylaspartate. L-threo-3-Methylaspartate <=> L-Glutamate (R00262, EC 5.4.99.1). Catalysed by methylaspartate mutase sigma subunit: gmuS (ALEK_2065); methylaspartate mutase epsilon subunit: gmuE (ALEK_2066).
- Formate <=> CO2. Formate + NAD+ <=> H+ + CO2 + NADH (R00519, EC 1.17.1.9). Catalysed by formate dehydrogenase major subunit: fdhA (ALEK_1326); formate dehydrogenase iron-sulfur subunit: fdhGII (ALEK_1327); formate dehydrogenase subunit gamma: fdhC (ALEK_1774).
- Glycolate => Glyoxylate. Glycolate + Acceptor <=> Glyoxylate + Reduced acceptor (R00476, EC 1.1.99.14). Catalysed by glycolate dehydrogenase FAD-linked subunit: ALEK_2645; glycolate dehydrogenase iron-sulfur subunit: ALEK_1801.
- L-Glutamate => L-Glutamine. ATP + L-Glutamate + Ammonia <=> ADP + Orthophosphate + L-Glutamine (R00253, EC 6.3.1.2). Catalysed by glutamine synthetase: glnA (ALEK_2938).
- D-Glycerate => 2-Phospho-D-glycerate. D-Glycerate + ATP <=> 2-Phospho-D-glycerate + ADP (R08572, EC 2.7.1.165). Catalysed by glycerate 2-kinase: garK (ALEK_2015).
- Acetate => Acetyl-CoA. ATP + Acetate + CoA <=> AMP + Diphosphate + Acetyl-CoA (R00235, EC 6.2.1.1). Catalysed by acetyl-CoA synthetase: acs (ALEK_2262), ALEK_2813.
- N-Formylderivatives => Formate. 10-Formyltetrahydrofolate + H2O <=> Formate + Tetrahydrofolate (R00944, EC 3.5.1.10). Catalysed by formyltetrahydrofolate deformylase: purU (ALEK_1946).

Name of this pathway: Glyoxylate and dicarboxylate metabolism - Poseidonibacter lekithochrous
KEGG pathway alk00630
Class: Metabolism > Carbohydrate metabolism
